Organism: Sequoiadendron giganteum
Source: MapMan bin assignment (PLAZA 5.0)

M3-class metalloprotease (1):
SEGI_22072

M8-class metalloprotease (2):
SEGI_23274, SEGI_40605

M10-class metalloprotease (6):
SEGI_01554, SEGI_19108, SEGI_25057, SEGI_13514, SEGI_28431, SEGI_22042

M16 families (8):
SEGI_27991, SEGI_18924, SEGI_04230, SEGI_30209, SEGI_13924, SEGI_32700, SEGI_36312, SEGI_13690

M48 families (3):
SEGI_10761, SEGI_40718, SEGI_36957

Aminopeptidase (30):
SEGI_01278 SEGI_03809 SEGI_04136 SEGI_04655 SEGI_06815 SEGI_07607 SEGI_07894 SEGI_07915 SEGI_09097 SEGI_10170 SEGI_10744 SEGI_10981 SEGI_14729 SEGI_14925 SEGI_14969 SEGI_15440 SEGI_15470 SEGI_18296 SEGI_19558 SEGI_22735 SEGI_27413 SEGI_27690 SEGI_27784 SEGI_29265 SEGI_29505
SEGI_33483 SEGI_34025 SEGI_35919 SEGI_36641 SEGI_37447

Carboxypeptidase (14):
SEGI_02146, SEGI_03459, SEGI_03933, SEGI_06765, SEGI_07815, SEGI_16149, SEGI_20605, SEGI_24441, SEGI_32278, SEGI_32561, SEGI_32772, SEGI_33143, SEGI_33860, SEGI_37631

FtsH endopeptidase (7):
SEGI_20342 SEGI_05011 SEGI_25944 SEGI_04240 SEGI_12855 SEGI_28828 SEGI_02508

MapMan bin: Protein homeostasis > proteolysis > metallopeptidase activities
Identifier: 19.4.5
Parent bin: Protein homeostasis > proteolysis
Child terms with annotated genes: Protein homeostasis > proteolysis > metallopeptidase activities > M3-class metalloprotease (1); Protein homeostasis > proteolysis > metallopeptidase activities > M8-class metalloprotease (Leishmanolysin) (2); Protein homeostasis > proteolysis > metallopeptidase activities > M10-class metalloprotease (Matrixin) (6); Protein homeostasis > proteolysis > metallopeptidase activities > M16 families (8); Protein homeostasis > proteolysis > metallopeptidase activities > M48 families (3); Protein homeostasis > proteolysis > metallopeptidase activities > aminopeptidase activities (30); Protein homeostasis > proteolysis > metallopeptidase activities > carboxypeptidase activities (14); Protein homeostasis > proteolysis > metallopeptidase activities > FtsH endopeptidase activities (7)
